Organism: Nitrosomonas communis. Proteins placed by automatic annotation (unreviewed entries).

Sub-pathway: sulfite from sulfate
Step 2 of 3: adenylyl-sulfate kinase (EC 2.7.1.25). Genes: cysC (AAW31_03130, A0A0F7KE03), cysC (SAMN05421863_101149, A0A1I4MR75)
  adenosine 5'-phosphosulfate + ATP = 3'-phosphoadenylyl sulfate + ADP + H(+) [RHEA:24152]

Pathway: hydrogen sulfide biosynthesis (sulfur metabolism) in Nitrosomonas communis.
